# Carbapenem biosynthesis - Bacillus xiamenensis
KEGG pathway bxi00332
Organism: Bacillus xiamenensis (Prokaryotes > Bacteria > Bacilli > Bacillus)
Projected from a reference pathway through KEGG orthologs, so not all of it need apply to this organism.
Class: Metabolism > Biosynthesis of other secondary metabolites

Reactions:
- L-Glutamate => L-Glutamyl 5-phosphate. ATP + L-Glutamate <=> ADP + L-Glutamyl 5-phosphate (R00239, EC 2.7.2.11). Catalysed by glutamate 5-kinase: BK049_01975, BK049_17770.
- L-Glutamyl 5-phosphate => L-Glutamate 5-semialdehyde. L-Glutamate 5-semialdehyde + Orthophosphate + NADP+ <=> L-Glutamyl 5-phosphate + NADPH + H+ (R03313, EC 1.2.1.41). Catalysed by glutamate-5-semialdehyde dehydrogenase: BK049_01970, BK049_17775.
